One subsystem of EMBL GEMs Nocardia carnea NBRC 14403, a genome-scale metabolic model of Nocardia carnea NBRC 14403: 124 reactions and 128 genes.
The model file names no subsystems; reactions are grouped by the subsystem or pathway that their identifiers have in BiGG, VMH, KEGG or MetaCyc, so a group may be only a fragment of its pathway.

1. 4-amino-4-deoxychorismate synthase, EC 2.6.1.85
   Chorismate + L-Glutamine -> 4-amino-4-deoxychorismate + L-Glutamate  (cytosol)
   Genes: WP_086007768.1

2. 4-aminobenzoate synthase, EC 4.1.3.38
   4-amino-4-deoxychorismate -> 4-Aminobenzoate + H+ + Pyruvate  (cytosol)
   Genes: ON22_RS02710 or WP_081595609.1 or WP_086007768.1

3. Dihydropteroate synthase, EC 2.5.1.15
   4-Aminobenzoate + 6-hydroxymethyl-dihydropterin pyrophosphate -> Dihydropteroate + Diphosphate  (cytosol)
   Genes: folP or folP or WP_081595701.1

4. Dihydrofolate synthase, EC 6.3.2.17
   ATP + Dihydropteroate + L-Glutamate -> ADP + 7,8-Dihydrofolate + H+ + Phosphate  (cytosol)
   Genes: WP_051157259.1 or WP_081595701.1

5. Dihydrofolate reductase, EC 1.5.1.3
   7,8-Dihydrofolate + H+ + NADPH <-> NADP+ + 5,6,7,8-Tetrahydrofolate  (cytosol)
   Genes: ON22_RS22510 or WP_051157611.1

6. 1-deoxy-D-xylulose 5-phosphate synthase, EC 2.2.1.7
   Glyceraldehyde 3-phosphate + H+ + Pyruvate -> CO2 + 1-deoxy-D-xylulose 5-phosphate  (cytosol)
   Genes: dxs or ON22_RS33640

7. 1-deoxy-D-xylulose reductoisomerase, EC 1.1.1.267
   1-deoxy-D-xylulose 5-phosphate + H+ + NADPH -> 2-C-methyl-D-erythritol 4-phosphate + NADP+  (cytosol)
   Genes: dxr

8. 2-C-methyl-D-erythritol 4-phosphate cytidylyltransferase, EC 2.7.7.60
   2-C-methyl-D-erythritol 4-phosphate + CTP + H+ -> 4-(cytidine 5'-diphospho)-2-C-methyl-D-erythritol + Diphosphate  (cytosol)
   Genes: WP_086007647.1

9. 4-(cytidine 5'-diphospho)-2-C-methyl-D-erythritol kinase, EC 2.7.1.148
   4-(cytidine 5'-diphospho)-2-C-methyl-D-erythritol + ATP -> 2-phospho-4-(cytidine 5'-diphospho)-2-C-methyl-D-erythritol + ADP + H+  (cytosol)
   Genes: ON22_RS22145

10. 2-C-methyl-D-erythritol 2,4-cyclodiphosphate synthase, EC 4.6.1.12
   2-phospho-4-(cytidine 5'-diphospho)-2-C-methyl-D-erythritol -> 2-C-methyl-D-erythritol 2,4-cyclodiphosphate + CMP  (cytosol)
   Genes: ispF

11. 2C-methyl-D-erythritol 2,4 cyclodiphosphate dehydratase
   2-C-methyl-D-erythritol 2,4-cyclodiphosphate + NADH -> 1-hydroxy-2-methyl-2-(E)-butenyl 4-diphosphate + H2O + NAD+  (cytosol)
   Genes: ispG or ON22_RS16735

12. 1-hydroxy-2-methyl-2-(E)-butenyl 4-diphosphate reductase (dmpp), EC 1.17.1.2
   H+ + 1-hydroxy-2-methyl-2-(E)-butenyl 4-diphosphate + NADH -> Dimethylallyl diphosphate + H2O + NAD+  (cytosol)
   Genes: ON22_RS21365 or rpsA

13. Dimethylallyltranstransferase, EC 2.5.1.1
   Dimethylallyl diphosphate + Isopentenyl diphosphate -> Geranyl diphosphate + Diphosphate  (cytosol)
   Genes: ON22_RS09190 or ON22_RS33625

14. Geranyltranstransferase, EC 2.5.1.10
   Geranyl diphosphate + Isopentenyl diphosphate -> Farnesyl diphosphate + Diphosphate  (cytosol)
   Genes: ON22_RS03620 or ON22_RS09190 or WP_086007784.1

15. Octaprenyl pyrophosphate synthase, EC 2.5.1.90
   Farnesyl diphosphate + 5 Isopentenyl diphosphate -> All-trans-Octaprenyl diphosphate + 5 Diphosphate  (cytosol)

16. 1,4-dihydroxy-2-naphthoate octaprenyltransferase
   1,4-Dihydroxy-2-naphthoate + All-trans-Octaprenyl diphosphate -> 2-Demethylmenaquinone 8 + CO2 + H+ + Diphosphate  (cytosol)
   Genes: ON22_RS23545

17. S-adenosylmethione:2-demethylmenaquinone methyltransferase
   2-Demethylmenaquinone 8 + S-Adenosyl-L-methionine -> S-Adenosyl-L-homocysteine + H+ + Menaquinone 8  (cytosol)
   Genes: ON22_RS18670 or rraA

18. Isopentenyl-diphosphate D-isomerase, EC 5.3.3.2
   Isopentenyl diphosphate <-> Dimethylallyl diphosphate  (cytosol)
   Genes: ON22_RS14290 or idi or WP_051157405.1

19. 1-hydroxy-2-methyl-2-(E)-butenyl 4-diphosphate reductase (ipdp), EC 1.17.1.2
   H+ + 1-hydroxy-2-methyl-2-(E)-butenyl 4-diphosphate + NADH -> H2O + Isopentenyl diphosphate + NAD+  (cytosol)
   Genes: ON22_RS21365 or rpsA

20. Pyridoxine 5'-phosphate synthase
   1-deoxy-D-xylulose 5-phosphate + NAD+ + O-Phospho-4-hydroxy-L-threonine -> CO2 + H+ + 2 H2O + NADH + Pyridoxine 5'-phosphate + Phosphate  (cytosol)

21. Pyridoxine 5'-phosphate oxidase, EC 1.4.3.5
   O2 + Pyridoxine 5'-phosphate -> Hydrogen peroxide + Pyridoxal 5'-phosphate  (cytosol)
   Genes: pdxH

22. Alanine transaminase
   L-Alanine + Pyridoxal 5'-phosphate -> Pyridoxamine 5'-phosphate + Pyruvate  (cytosol)

23. Hypothetical enyme, EC 3.1.3.74
   H2O + Pyridoxamine 5'-phosphate -> Phosphate + Pyridoxamine  (cytosol)
   Genes: ON22_RS24830

24. Pyridoxamine 5'-phosphate oxidase, EC 1.4.3.5
   H2O + O2 + Pyridoxamine 5'-phosphate -> Hydrogen peroxide + Ammonium + Pyridoxal 5'-phosphate  (cytosol)
   Genes: pdxH

25. Pyridoxal 5-phosphate phosphatase, EC 3.1.3.74
   H2O + Pyridoxal 5'-phosphate -> Phosphate + Pyridoxal  (cytosol)
   Genes: ON22_RS00580 or ON22_RS24830

26. Pyridoxal kinase, EC 2.7.1.35
   ATP + Pyridoxal -> ADP + H+ + Pyridoxal 5'-phosphate  (cytosol)

27. Pyridoxine 5-phosphate phosphatase, EC 3.1.3.74
   H2O + Pyridoxine 5'-phosphate -> Phosphate + Pyridoxine  (cytosol)
   Genes: ON22_RS24830

28. Thiazole phosphate synthesis
   ATP + L-Cysteine + 1-deoxy-D-xylulose 5-phosphate + L-Tyrosine -> 4-Methyl-5-(2-phosphoethyl)-thiazole + L-Alanine + AMP + CO2 + H+ + H2O + Diphosphate + 4-Hydroxy-benzyl alcohol  (cytosol)
   Genes: thiO or ON22_RS24670

29. Thiamine-phosphate diphosphorylase, EC 2.5.1.3
   2-Methyl-4-amino-5-hydroxymethylpyrimidine diphosphate + 4-Methyl-5-(2-phosphoethyl)-thiazole + H+ -> Diphosphate + Thiamin monophosphate  (cytosol)
   Genes: thiE

30. Thiamine-phosphate kinase, EC 2.7.4.16
   ATP + Thiamin monophosphate -> ADP + Thiamine diphosphate  (cytosol)
   Genes: ON22_RS17845

31. 2-oxoglutarate decarboxylase, EC 4.1.1.71
   2-Oxoglutarate + H+ + Thiamine diphosphate -> CO2 + Succinate semialdehyde-thiamin diphosphate anion  (cytosol)
   Genes: menD

32. 2-succinyl-6-hydroxy-2,4-cyclohexadiene 1-carboxylate synthase
   Isochorismate + Succinate semialdehyde-thiamin diphosphate anion -> 2-Succinyl-6-hydroxy-2,4-cyclohexadiene-1-carboxylate + Pyruvate + Thiamine diphosphate  (cytosol)
   Genes: menD

33. O-succinylbenzoate-CoA synthase, EC 4.2.1.113
   2-Succinyl-6-hydroxy-2,4-cyclohexadiene-1-carboxylate -> H2O + O-Succinylbenzoate  (cytosol)
   Genes: WP_081595847.1

34. O-succinylbenzoate-CoA ligase, EC 6.2.1.26
   ATP + CoA + O-Succinylbenzoate -> AMP + Diphosphate + O-Succinylbenzoyl-CoA  (cytosol)
   Genes: ON22_RS28135 or menE

35. Naphthoate synthase, EC 4.1.3.36
   O-Succinylbenzoyl-CoA -> CoA + 1,4-Dihydroxy-2-naphthoate  (cytosol)
   Genes: ON22_RS31055 or ON22_RS23520

36. Glutamyl-tRNA synthetase, EC 6.1.1.24
   ATP + L-Glutamate + TRNA (Glu) -> AMP + L-Glutamyl-tRNA(Glu) + Diphosphate  (cytosol)
   Genes: gluQRS

37. Glutamyl-tRNA reductase, EC 1.2.1.70
   L-Glutamyl-tRNA(Glu) + H+ + NADPH -> L-Glutamate 1-semialdehyde + NADP+ + TRNA (Glu)  (cytosol)
   Genes: ON22_RS23680

38. Glutamate-1-semialdehyde aminotransferase, EC 5.4.3.8
   L-Glutamate 1-semialdehyde <-> 5-Amino-4-oxopentanoate  (cytosol)
   Genes: WP_086007798.1

39. Porphobilinogen synthase, EC 4.2.1.24
   2 5-Amino-4-oxopentanoate -> H+ + 2 H2O + Porphobilinogen  (cytosol)
   Genes: hemB

40. Hydroxymethylbilane synthase, EC 4.3.1.8
   H2O + 4 Porphobilinogen -> Hydroxymethylbilane + 4 Ammonium  (cytosol)
   Genes: hemC or hemC

41. Uroporphyrinogen-III synthase, EC 4.2.1.75
   Hydroxymethylbilane -> H2O + Uroporphyrinogen III  (cytosol)
   Genes: ON22_RS23670

42. Uroporphyrinogen methyltransferase, EC 2.1.1.107
   2 S-Adenosyl-L-methionine + Uroporphyrinogen III -> 2 S-Adenosyl-L-homocysteine + Dihydrosirohydrochlorin + H+  (cytosol)
   Genes: cobA

43. Sirohydrochlorin dehydrogenase (NAD), EC 1.3.1.76
   Dihydrosirohydrochlorin + NAD+ -> H+ + NADH + Sirohydrochlorin  (cytosol)
   Genes: cobA

44. Sirohydrochlorin ferrochelatase, EC 4.99.1.4
   Fe2+ + Sirohydrochlorin -> 3 H+ + Siroheme  (cytosol)
   Genes: cobA

45. SHCHD3
   Dihydrosirohydrochlorin + NAD+ -> H+ + NADH + Sirohydrochlorin 2  (cytosol)
   Genes: cobA

46. Uroporphyrinogen decarboxylase (uroporphyrinogen III), EC 4.1.1.37
   4 H+ + Uroporphyrinogen III -> 4 CO2 + Coproporphyrinogen III  (cytosol)
   Genes: hemE

47. Coproporphyrinogen oxidase (O2 required), EC 1.3.3.3
   Coproporphyrinogen III + 2 H+ + O2 -> 2 CO2 + 2 H2O + Protoporphyrinogen IX  (cytosol)
   Genes: hemW

48. Protoporphyrinogen oxidase (aerobic), EC 1.3.3.4
   1.5 O2 + Protoporphyrinogen IX -> 3 H2O + Protoporphyrin  (cytosol)
   Genes: ON22_RS16615 or ON22_RS22980 or WP_051157181.1

49. Ferrochelatase, EC 4.99.1.1
   Fe2+ + Protoporphyrin -> 2 H+ + Protoheme  (cytosol)
   Genes: ON22_RS11405

50. Protoporphyrinogen oxidase (anaerobic), EC 1.3.3.4
   3 Fumarate + Protoporphyrinogen IX -> Protoporphyrin + 3 Succinate  (cytosol)
   Genes: ON22_RS22980

51. O-Phospho-4-hydroxy-L-threonine:2-oxoglutarate aminotransferase, EC 2.6.1.52
   L-Glutamate + 2-Oxo-3-hydroxy-4-phosphobutanoate <-> 2-Oxoglutarate + O-Phospho-4-hydroxy-L-threonine  (cytosol)
   Genes: serC

52. 4-Hydroxy-L-threonine synthase, EC 4.2.3.1
   H2O + O-Phospho-4-hydroxy-L-threonine -> 4-Hydroxy-L-threonine + Phosphate  (cytosol)
   Genes: thrC

53. 4-Hydroxy-L-threonine kinase, EC 2.7.1
   4-Hydroxy-L-threonine + ATP -> ADP + H+ + O-Phospho-4-hydroxy-L-threonine  (cytosol)

54. S-adenosylmethione:2-demthylmenaquinole methyltransferase (menaquinone 8), EC 2.1.1.163
   2-Demethylmenaquinol 8 + S-Adenosyl-L-methionine -> S-Adenosyl-L-homocysteine + H+ + Menaquinol 8  (cytosol)
   Genes: ON22_RS18670 or ON22_RS18615 or WP_081595536.1

55. 5-amino-6-(5-phosphoribosylamino)uracil reductase, EC 1.1.1.193
   5-Amino-6-(5'-phosphoribosylamino)uracil + H+ + NADPH -> 5-Amino-6-(5'-phosphoribitylamino)uracil + NADP+  (cytosol)
   Genes: ON22_RS16590

56. Pyrimidine phosphatase, EC 3.1.3.-
   5-Amino-6-(5'-phosphoribitylamino)uracil + H2O -> 4-(1-D-Ribitylamino)-5-aminouracil + Phosphate  (cytosol)

57. Riboflavin synthase, EC 2.5.1.78
   4-(1-D-Ribitylamino)-5-aminouracil + 3,4-dihydroxy-2-butanone 4-phosphate -> 6,7-Dimethyl-8-(1-D-ribityl)lumazine + 2 H2O + Phosphate  (cytosol)
   Genes: ON22_RS31185 or (ON22_RS15705 and ribH)

58. Riboflavin synthase, EC 2.5.1.9
   2 6,7-Dimethyl-8-(1-D-ribityl)lumazine -> 4-(1-D-Ribitylamino)-5-aminouracil + Riboflavin  (cytosol)
   Genes: ON22_RS31185 or (ON22_RS15705 and ribH)

59. Riboflavin kinase, EC 2.7.1.26
   ATP + Riboflavin -> ADP + FMN + H+  (cytosol)
   Genes: ON22_RS14185 or ON22_RS17170

60. FMN adenylyltransferase, EC 2.7.7.2
   ATP + FMN + H+ -> FAD + Diphosphate  (cytosol)
   Genes: ON22_RS17170

61. FMN reductase, EC 1.5.1.42
   FMN + H+ + NADH -> Reduced FMN + NAD+  (cytosol)
   Genes: ON22_RS02090 or ON22_RS04260 or ON22_RS11875 or ON22_RS25530

62. FMN reductase, EC 1.5.1.39
   FMN + H+ + NADPH -> Reduced FMN + NADP+  (cytosol)
   Genes: ON22_RS04260 or ON22_RS11875 or ON22_RS25530

63. Aspartate 1-decarboxylase, EC 4.1.1.15
   L-Aspartate + H+ -> Beta-Alanine + CO2  (cytosol)
   Genes: panD or WP_033246248.1

64. Pantothenate synthase, EC 6.3.2.1
   Beta-Alanine + ATP + (R)-Pantoate -> AMP + H+ + (R)-Pantothenate + Diphosphate  (cytosol)
   Genes: panC

65. Pantothenate kinase, EC 2.7.1.33
   ATP + (R)-Pantothenate -> D-4'-Phosphopantothenate + ADP + H+  (cytosol)
   Genes: coaA or ON22_RS01785

66. Phosphopantothenate-cysteine ligase, EC 6.3.2.5
   D-4'-Phosphopantothenate + CTP + L-Cysteine -> N-((R)-4-Phosphopantothenoyl)-L-cysteine + CMP + H+ + Diphosphate  (cytosol)
   Genes: coaBC

67. Phosphopantothenoylcysteine decarboxylase, EC 4.1.1.36
   N-((R)-4-Phosphopantothenoyl)-L-cysteine + H+ -> CO2 + Pantetheine 4'-phosphate  (cytosol)
   Genes: coaBC

68. Pantetheine-phosphate adenylyltransferase, EC 2.7.7.3
   ATP + H+ + Pantetheine 4'-phosphate -> Dephospho-CoA + Diphosphate  (cytosol)
   Genes: coaD

69. Dephospho-CoA kinase, EC 2.7.1.24
   ATP + Dephospho-CoA -> ADP + CoA + H+  (cytosol)
   Genes: coaE

70. L-aspartate oxidase, EC 1.5.99
   L-Aspartate + Fumarate -> H+ + Iminoaspartate + Succinate  (cytosol)
   Genes: ON22_RS09655

71. Quinolinate synthase, EC 2.5.1.72
   Dihydroxyacetone phosphate + Iminoaspartate -> 2 H2O + Phosphate + Quinolinate  (cytosol)
   Genes: nadA

72. Nicotinate-nucleotide diphosphorylase (carboxylating), EC 2.4.2.19
   2 H+ + 5-Phospho-alpha-D-ribose 1-diphosphate + Quinolinate -> CO2 + Nicotinate D-ribonucleotide + Diphosphate  (cytosol)
   Genes: nadC

73. Biotin synthase (ala-L producing)
   L-Cysteine + Dethiobiotin -> L-Alanine + Biotin + 2 H+  (cytosol)
   Genes: bioB

74. Biotin synthase, EC 2.8.1.6
   Dethiobiotin + 2 Sulfur <-> Biotin + Hydrogen sulfide  (cytosol)
   Genes: bioB

75. Cobinamide adenyltransferase, EC 2.5.1.17
   ATP + Cobinamide + H+ <-> Adenosyl cobinamide + Inorganic triphosphate  (cytosol)
   Genes: cobO

76. Cob(I)alamin adenosyltransferase, EC 2.5.1.17
   ATP + Cob(I)alamin + H+ <-> Adenosylcobalamin + Inorganic triphosphate  (cytosol)
   Genes: cobO

77. Cobinamide adenyltransferase
   ATP + Cobinamide + H2O -> Adenosyl cobinamide + Phosphate + Diphosphate  (cytosol)

78. Cob(I)alamin adenosyltransferase, EC 2.5.1.17
   ATP + Cob(I)alamin + H2O -> Adenosylcobalamin + Phosphate + Diphosphate  (cytosol)

79. Cyclic pyranopterin monophosphate synthase, EC 4.1.99.18
   GTP + H2O -> Cyclic pyranopterin monophosphate + Diphosphate  (cytosol)
   Genes: (moaA and moaCB) or (moaCB and mftC)

80. Molybdopterin synthase
   Cyclic pyranopterin monophosphate + Cu2+ + 2 MoaD Protein with thiocarboxylate -> 5 H+ + 2 MoaD Protein with carboxylate + Molybdopterin  (cytosol)

81. Molybdopterin synthase sulfurylase
   ATP + H+ + MoaD Protein with carboxylate -> MoaD Protein with bound AMP + Diphosphate  (cytosol)

82. MoaD sulfuration (nadh, assumed)
   IscS with bound sulfur + MoaD Protein with bound AMP + NADH -> AMP + IscS sulfur acceptor protein + MoaD Protein with thiocarboxylate + NAD+  (cytosol)

83. ISC Cysteine desulfuration
   L-Cysteine + IscS sulfur acceptor protein -> L-Alanine + IscS with bound sulfur  (cytosol)
   Genes: ON22_RS18510

84. Molybdopterin adenylyltransferase, EC 2.7.7.75
   ATP + H+ + Molybdopterin -> Adenylated molybdopterin + Diphosphate  (cytosol)
   Genes: ON22_RS22325

85. Bis-molybdenum cofactor synthase
   Molybdenum cofactor + Adenylated molybdopterin -> AMP + Bis-molybdenum cofactor + Cu2+  (cytosol)
   Genes: ON22_RS19185 or WP_033243202.1 or glp

86. Bis-molybdopterin guanine dinucleotide synthase (single GDP)
   Bis-molybdenum cofactor + GTP + H+ -> Bis-molybdopterin mono-guanine dinucleotide + Diphosphate  (cytosol)

87. Bis-molybdopterin guanine dinucleotide synthase
   Bis-molybdopterin mono-guanine dinucleotide + GTP + H+ -> Bis-molybdopterin guanine dinucleotide + Diphosphate  (cytosol)

88. Molybdenum cofactor synthase
   2 H+ + Molybdate + Adenylated molybdopterin -> AMP + Cu2+ + H2O + Molybdenum cofactor  (cytosol)
   Genes: ON22_RS19185 or WP_033243202.1 or glp

89. 3,4-Dihydroxy-2-butanone-4-phosphate synthase, EC 4.1.99.12
   D-Ribulose 5-phosphate -> 3,4-dihydroxy-2-butanone 4-phosphate + Formate + H+  (cytosol)
   Genes: ON22_RS12480

90. Erythrose 4-phosphate dehydrogenase, EC 1.2.1.72
   D-Erythrose 4-phosphate + H2O + NAD+ <-> 4-Phospho-D-erythronate + 2 H+ + NADH  (cytosol)

91. Erythronate 4-phosphate (4per) dehydrogenase, EC 1.1.1.290
   4-Phospho-D-erythronate + NAD+ <-> H+ + NADH + 2-Oxo-3-hydroxy-4-phosphobutanoate  (cytosol)

92. GDP diphosphokinase, EC 2.7.6.5
   ATP + GDP -> AMP + H+ + Guanosine 3',5'-bis(diphosphate)  (cytosol)

93. Guanosine-3',5'-bis(diphosphate) 3'-diphosphatase, EC 3.1.7.2
   H2O + Guanosine 3',5'-bis(diphosphate) -> GDP + Diphosphate  (cytosol)
   Genes: ON22_RS21930

94. Glutathione oxidoreductase, EC 1.8.1.7
   Oxidized glutathione + H+ + NADPH <-> 2 Reduced glutathione + NADP+  (cytosol)

95. Formaldehyde glutathione ligase (spontaneous), EC 4.4.1.22
   Formaldehyde + Reduced glutathione <-> Hydroxymethylglutathione  (cytosol)
   Genes: none (spontaneous)

96. Formaldehyde dehydrogenase, EC 1.1.1, 1.1.1.284
   Hydroxymethylglutathione + NAD+ <-> S-Formylglutathione + H+ + NADH  (cytosol)
   Genes: ON22_RS13945 or ON22_RS11550

97. S-Formylglutathione hydralase, EC 3.1.2.12
   S-Formylglutathione + H2O -> Formate + Reduced glutathione + H+  (cytosol)
   Genes: ON22_RS13925 or ON22_RS20060 or WP_051158354.1 or ON22_RS00650 or ON22_RS00910 or ON22_RS02615

98. GTP cyclohydrolase I, EC 3.5.4.16
   GTP + H2O -> 2-Amino-4-hydroxy-6-(erythro-1,2,3-trihydroxypropyl)dihydropteridine triphosphate + Formate + H+  (cytosol)
   Genes: WP_086007649.1

99. Dihydroneopterin triphosphate pyrophosphatase, EC 3.6.1.67
   2-Amino-4-hydroxy-6-(erythro-1,2,3-trihydroxypropyl)dihydropteridine triphosphate + H2O -> Dihydroneopterin monophosphate + H+ + Diphosphate  (cytosol)
   Genes: WP_033245774.1 or ON22_RS26200 or recQ or WP_081595479.1

100. Dihydroneopterin monophosphate dephosphorylase, EC 3.6.1.-
   Dihydroneopterin monophosphate + H2O -> Dihydroneopterin + Phosphate  (cytosol)
   Genes: ON22_RS26200 or recQ or ON22_RS26540

101. Dihydroneopterin aldolase reversible, EC 4.1.2.25
   Dihydroneopterin <-> 6-hydroxymethyl dihydropterin + Glycolaldehyde  (cytosol)
   Genes: WP_081595257.1

102. 6-hydroxymethyl-dihydropterin pyrophosphokinase, EC 2.7.6.3
   6-hydroxymethyl dihydropterin + ATP -> 6-hydroxymethyl-dihydropterin pyrophosphate + AMP + H+  (cytosol)

103. GTP diphosphokinase, EC 2.7.6.5
   ATP + GTP -> AMP + Guanosine 3'-diphosphate 5'-triphosphate + H+  (cytosol)
   Genes: WP_033241540.1 or ON22_RS16115

104. Guanosine 3'-diphosphate 5'-triphosphate 3'-diphosphatase, EC 3.1.7.2
   Guanosine 3'-diphosphate 5'-triphosphate + H2O -> GTP + Diphosphate  (cytosol)
   Genes: ON22_RS21930

105. Hydroxymethylpyrimidine kinase (ATP), EC 2.7.1.49
   4-Amino-5-hydroxymethyl-2-methylpyrimidine + ATP -> 4-Amino-2-methyl-5-phosphomethylpyrimidine + ADP + H+  (cytosol)
   Genes: thiD

106. Phosphomethylpyrimidine kinase, EC 2.7.4.7
   4-Amino-2-methyl-5-phosphomethylpyrimidine + ATP -> 2-Methyl-4-amino-5-hydroxymethylpyrimidine diphosphate + ADP  (cytosol)
   Genes: thiD

107. Isochorismate synthase, EC 5.4.4.2
   Chorismate <-> Isochorismate  (cytosol)
   Genes: ON22_RS25645

108. Isochorismatase, EC 3.3.2.1
   H2O + Isochorismate -> 2,3-Dihydro-2,3-dihydroxybenzoate + Pyruvate  (cytosol)
   Genes: ON22_RS07825 or ON22_RS07845

109. 2,3-dihydro-2,3-dihydroxybenzoate dehydrogenase, EC 1.3.1.28
   2,3-Dihydro-2,3-dihydroxybenzoate + NAD+ <-> 2,3-Dihydroxybenzoate + H+ + NADH  (cytosol)
   Genes: ON22_RS12970 or ON22_RS07835

110. 2,3-dihydroxybenzoate adenylate synthase, EC 2.7.7.58
   2,3-Dihydroxybenzoate + ATP + H+ -> (2,3-Dihydroxybenzoyl)adenylate + Diphosphate  (cytosol)
   Genes: ON22_RS13285 or ON22_RS07830

111. Enterochelin synthase
   3 (2,3-Dihydroxybenzoyl)adenylate + 3 L-seryl-AMP -> 6 AMP + Enterochelin + 9 H+  (cytosol)
   Genes: npt or ON22_RS20170

112. Enterochelin synthase
   3 (2,3-Dihydroxybenzoyl)adenylate + 3 L-seryl-AMP -> 6 AMP + Enterochelin + 6 H+  (cytosol)
   Genes: npt

113. 2,3-dihydroxybenzoate adenylate synthase, EC 2.7.7.58
   2,3-Dihydroxybenzoate + ATP -> (2,3-Dihydroxybenzoyl)adenylate + Diphosphate  (cytosol)
   Genes: ON22_RS13285

114. 3-methyl-2-oxobutanoate hydroxymethyltransferase, EC 2.1.2.11
   3-Methyl-2-oxobutanoate + H2O + 5,10-Methylenetetrahydrofolate -> 2-Dehydropantoate + 5,6,7,8-Tetrahydrofolate  (cytosol)
   Genes: panB

115. 2-dehydropantoate 2-reductase, EC 1.1.1.169
   2-Dehydropantoate + H+ + NADPH -> NADP+ + (R)-Pantoate  (cytosol)

116. NAD diphosphatase, EC 3.6.1.9
   H2O + NAD+ -> AMP + 2 H+ + NMN  (cytosol)
   Genes: nudC or ligA

117. NMN nucleosidase, EC 3.2.2.14
   H2O + NMN -> H+ + Nicotinamide + Alpha-D-Ribose 5-phosphate  (cytosol)

118. Nicotinamidase, EC 3.5.1.19
   H2O + Nicotinamide -> Nicotinate + Ammonium  (cytosol)
   Genes: ON22_RS05455 or biuH

119. Nicotinic acid mononucleotide pyrophosphorylase, EC 6.3.4.21
   ATP + H2O + Nicotinate + 5-Phospho-alpha-D-ribose 1-diphosphate -> ADP + Nicotinate D-ribonucleotide + Phosphate + Diphosphate  (cytosol)
   Genes: ON22_RS05450

120. NAD kinase, EC 2.7.1.23
   ATP + NAD+ -> ADP + H+ + NADP+  (cytosol)
   Genes: ON22_RS10405

121. NAD nucleosidase, EC 3.5.1.-
   H2O + NAD+ -> ADPribose + H+ + Nicotinamide  (cytosol)

122. NAD synthase (nh3), EC 6.3.1.5
   ATP + Deamino-NAD+ + Ammonium -> AMP + H+ + NAD+ + Diphosphate  (cytosol)
   Genes: nadE

123. Ribosylnicotinamide kinase, EC 2.7.1.22
   ATP + N Ribosylnicotinamide C11H15N2O5 -> ADP + H+ + NMN  (cytosol)
   Genes: ON22_RS16490

124. (L-seryl)adenylate synthase
   ATP + H+ + L-Serine <-> Diphosphate + L-seryl-AMP  (cytosol)
   Genes: WP_081595407.1

Genes: thrC, ON22_RS02710, WP_081595609.1, WP_086007768.1, ON22_RS18670, ON22_RS18615, WP_081595536.1, rraA, ON22_RS16590, panD, WP_033246248.1, ON22_RS09655, ON22_RS19185, WP_033243202.1, glp, bioB, cobO, ON22_RS22145, moaA, moaCB, mftC, hemW, ON22_RS12480, ON22_RS12970, ON22_RS07835, ON22_RS13285, ON22_RS07830, ON22_RS22510, WP_051157611.1, WP_051157259.1, WP_081595701.1, ON22_RS23545, WP_081595257.1, folP, ON22_RS09190, ON22_RS33625, ON22_RS21365, rpsA, ON22_RS26200, recQ, ON22_RS26540, WP_033245774.1, WP_081595479.1, coaE, dxr, dxs, ON22_RS33640, npt, ON22_RS20170, ON22_RS13945, ON22_RS11550, ON22_RS11405, ON22_RS17170, ON22_RS02090, ON22_RS04260, ON22_RS11875, ON22_RS25530, WP_086007798.1, ON22_RS21930, ON22_RS23680, gluQRS, ON22_RS03620, WP_086007784.1, WP_086007649.1, WP_033241540.1, ON22_RS16115, hemC, thiD, ON22_RS24830, ON22_RS25645, ON22_RS07825, ON22_RS07845, ON22_RS18510, ON22_RS14290, idi, WP_051157405.1, ispG, ON22_RS16735, ispF, WP_086007647.1, panB, ON22_RS22325, nudC, ligA, ON22_RS10405, nadE, ON22_RS05450, ON22_RS05455, biuH, nadC, ON22_RS31055, ON22_RS23520, serC, menD, panC, pdxH, coaA, ON22_RS01785, hemB, coaBC, ON22_RS16615, ON22_RS22980, WP_051157181.1, coaD, ON22_RS00580, nadA, ON22_RS14185, ON22_RS31185, ON22_RS15705, ribH, ON22_RS16490, WP_081595407.1, ON22_RS13925, ON22_RS20060, WP_051158354.1, ON22_RS00650, ON22_RS00910, ON22_RS02615, cobA, ON22_RS28135, menE, WP_081595847.1, thiO, ON22_RS24670, ON22_RS17845, thiE, ON22_RS23670, hemE

Subsystem: Cofactor and Prosthetic Group Biosynthesis